Organism: Croceimicrobium hydrocarbonivorans. Proteins placed by automatic annotation (unreviewed entries).

Sub-pathway: iminoaspartate from L-aspartate (oxidase route)
Step 1 of 1: L-aspartate oxidase (EC 1.4.3.16). Genes: nadB (H4K34_06995, A0A7H0VIN4)
  L-aspartate + O2 = iminosuccinate + H2O2 [RHEA:25876]

Sub-pathway: quinolinate from L-kynurenine
Step 1 of 3: kynurenine 3-monooxygenase (EC 1.14.13.9). Genes: kmo (H4K34_05485, A0A7H0VHU4)
  L-kynurenine + NADPH + O2 + H(+) = 3-hydroxy-L-kynurenine + NADP(+) + H2O [RHEA:20545]
Step 2 of 3: kynureninase (EC 3.7.1.3). Genes: kynU (H4K34_05490, A0A7H0VHU5)
  3-hydroxy-L-kynurenine + H2O = 3-hydroxyanthranilate + L-alanine + H(+) [RHEA:25143]
  L-kynurenine + H2O = anthranilate + L-alanine + H(+) [RHEA:16813]
Step 3 of 3: 3-hydroxyanthranilate 3,4-dioxygenase (EC 1.13.11.6). Genes: nbaC (H4K34_10335, A0A7H0VAM9)
  3-hydroxyanthranilate + O2 = (2Z,4Z)-2-amino-3-carboxymuconate 6-semialdehyde [RHEA:17953]

Sub-pathway: quinolinate from iminoaspartate
Step 1 of 1: quinolinate synthase (EC 2.5.1.72). Genes: nadA (H4K34_07000, A0A7H0VIN5)
  iminosuccinate + dihydroxyacetone phosphate = quinolinate + phosphate + 2 H2O + H(+) [RHEA:25888]

Sub-pathway: nicotinate D-ribonucleotide from quinolinate
Step 1 of 1: nicotinate-nucleotide diphosphorylase (carboxylating) (EC 2.4.2.19). Genes: nadC (H4K34_02695, A0A7H0VGC3)
  nicotinate beta-D-ribonucleotide + CO2 + diphosphate = quinolinate + 5-phospho-alpha-D-ribose 1-diphosphate + 2 H(+) [RHEA:12733]

Sub-pathway: deamido-NAD(+) from nicotinate D-ribonucleotide
Step 1 of 1: nicotinate-nucleotide adenylyltransferase (EC 2.7.7.18). Genes: nadD (H4K34_07540, A0A7H0VIY5)
  nicotinate beta-D-ribonucleotide + ATP + H(+) = deamido-NAD(+) + diphosphate [RHEA:22860]

Sub-pathway: NAD(+) from deamido-NAD(+) (ammonia route)
Step 1 of 1: NAD(+) synthase (EC 6.3.1.5). Genes: nadE (H4K34_10985, A0A7H0VB04)
  deamido-NAD(+) + NH4(+) + ATP = AMP + diphosphate + NAD(+) + H(+) [RHEA:21188]

Pathway: NAD(+) biosynthesis (cofactor biosynthesis) in Croceimicrobium hydrocarbonivorans.
